Alpha-ribazole biosynthesis in Prevotella koreensis

Class: Nucleoside biosynthesis. Proteins placed by automatic annotation (unreviewed entries).

Sub-pathway: alpha-ribazole from 5,6-dimethylbenzimidazole
Step 1 of 2: nicotinate-nucleotide--dimethylbenzimidazole phosphoribosyltransferase (EC 2.4.2.21). Genes: cobT (EHV08_01430, A0A3S0PB34)
  5,6-dimethylbenzimidazole + nicotinate beta-D-ribonucleotide = alpha-ribazole 5'-phosphate + nicotinate + H(+) [RHEA:11196]
